# Protein modification > lipidation > Cys-linked S-acylation > protein S-acyltransferase

Organism: Prasinoderma coloniale
Source: MapMan bin assignment (PLAZA 5.0)

Genes assigned to this bin (1):
- PRCOL_00003543

Identifier: 18.3.3.1
Parent bin: Protein modification > lipidation > Cys-linked S-acylation
